Pathway: One carbon pool by folate - Rhodococcus globerulus
KEGG pathway rgo00670
Organism: Rhodococcus globerulus (Prokaryotes > Bacteria > Actinomycetota > Rhodococcus)
Derived from the reference map by orthology, which does not show that the pathway is active here.
Class: Metabolism > Metabolism of cofactors and vitamins

## Methionine degradation (module M00035, complete in this genome)
1. L-Methionine => S-Adenosyl-L-methionine. Orthophosphate + Diphosphate + S-Adenosyl-L-methionine <=> ATP + L-Methionine + H2O (R00177, EC 2.5.1.6). Catalysed by S-adenosylmethionine synthetase: metK (KYT97_03175).
2. S-Adenosyl-L-methionine => S-Adenosyl-L-homocysteine. S-Adenosyl-L-methionine + DNA cytosine <=> S-Adenosyl-L-homocysteine + 5-Methylcytosine in DNA (R04858, EC 2.1.1.37). Catalysed by DNA (cytosine-5)-methyltransferase 1: KYT97_08425, dcm (KYT97_21100), KYT97_27345.
3. S-Adenosyl-L-homocysteine => L-Homocysteine. S-Adenosyl-L-homocysteine + H2O <=> Adenosine + L-Homocysteine (R00192, EC 3.13.2.1). Catalysed by adenosylhomocysteinase: ahcY (KYT97_07730).
4. L-Serine + L-Homocysteine => L-Cystathionine. L-Serine + L-Homocysteine <=> L-Cystathionine + H2O (R01290, EC 4.2.1.22). Catalysed by cystathionine beta-synthase: KYT97_28540.

## C1-unit interconversion, prokaryotes (module M00140, partly present)
1. Tetrahydrofolate <=> 5,10-Methylenetetrahydrofolate. 5,10-Methylenetetrahydrofolate + Glycine + H2O <=> Tetrahydrofolate + L-Serine (R00945, EC 2.1.2.1). Catalysed by glycine hydroxymethyltransferase: KYT97_28385.
2. 5,10-Methylenetetrahydrofolate <=> 5,10-Methenyltetrahydrofolate. 5,10-Methylenetetrahydrofolate + NADP+ <=> 5,10-Methenyltetrahydrofolate + NADPH (R01220, EC 1.5.1.5). Catalysed by methylenetetrahydrofolate dehydrogenase (NADP+) / methenyltetrahydrofolate cyclohydrolase: KYT97_08700.
3. 5,10-Methenyltetrahydrofolate <=> 10-Formyltetrahydrofolate. 5,10-Methenyltetrahydrofolate + H2O <=> 10-Formyltetrahydrofolate + H+ (R01655, EC 3.5.4.9). Catalysed by methylenetetrahydrofolate dehydrogenase (NADP+) / methenyltetrahydrofolate cyclohydrolase: KYT97_08700.
4. 10-Formyltetrahydrofolate <=> Tetrahydrofolate. Reaction R00943. No gene is listed for this step.

## Further reactions
L-Cystathionine => L-Cysteine. L-Cystathionine + H2O <=> L-Cysteine + Ammonia + 2-Oxobutanoate (R01001, EC 4.4.1.1). Catalysed by cystathionine gamma-lyase: KYT97_00025.
Betaine aldehyde => Betaine. Betaine aldehyde + NAD+ + H2O <=> Betaine + NADH + 2 H+ (R02565, EC 1.2.1.8). Catalysed by betaine-aldehyde dehydrogenase: KYT97_15045.
Betaine aldehyde => Betaine. Betaine aldehyde + NADP+ + H2O <=> Betaine + NADPH + 2 H+ (R02566, EC 1.2.1.8). Catalysed by betaine-aldehyde dehydrogenase: KYT97_15045.
5-Methyltetrahydrofolate <=> Tetrahydrofolate. 5-Methyltetrahydrofolate + L-Homocysteine <=> Tetrahydrofolate + L-Methionine (R00946, EC 2.1.1.13). Catalysed by 5-methyltetrahydrofolate--homocysteine methyltransferase: metH (KYT97_04635).
Tetrahydrofolate <=> 5,10-Methylenetetrahydrofolate. [Protein]-S8-aminomethyldihydrolipoyllysine + Tetrahydrofolate <=> Dihydrolipoylprotein + 5,10-Methylenetetrahydrofolate + Ammonia (R04125, EC 2.1.2.10). Catalysed by glycine cleavage system T protein (aminomethyltransferase): gcvT (KYT97_06760).
5,10-Methylenetetrahydrofolate <=> Dihydrofolate. dUMP + 5,10-Methylenetetrahydrofolate <=> Dihydrofolate + dTMP (R02101, EC 2.1.1.45). Catalysed by thymidylate synthase: KYT97_29470.
Dihydrofolate <=> Tetrahydrofolate. Tetrahydrofolate + NAD+ <=> Dihydrofolate + NADH + H+ (R00936, EC 1.5.1.3). Catalysed by dihydrofolate reductase: KYT97_29475.
Dihydrofolate <=> Tetrahydrofolate. Tetrahydrofolate + NADP+ <=> Dihydrofolate + NADPH + H+ (R00939, EC 1.5.1.3). Catalysed by dihydrofolate reductase: KYT97_29475.
5,10-Methylenetetrahydrofolate <=> Tetrahydrofolate. 5,10-Methylenetetrahydrofolate + dUMP + NADPH + H+ <=> Tetrahydrofolate + dTMP + NADP+ (R06613, EC 2.1.1.148). Catalysed by thymidylate synthase (FAD): thyX (KYT97_01205).
5,10-Methylenetetrahydrofolate => 5-Methyltetrahydrofolate. 5-Methyltetrahydrofolate + NAD+ <=> 5,10-Methylenetetrahydrofolate + NADH + H+ (R07168, EC 1.5.1.54). Catalysed by methylenetetrahydrofolate reductase (NADH): KYT97_06565.
5,10-Methenyltetrahydrofolate => Folinic acid. Folinic acid <=> 5,10-Methenyltetrahydrofolate + H2O (R02300, EC 2.1.2.10). Catalysed by glycine cleavage system T protein (aminomethyltransferase): gcvT.
Folinic acid => 5,10-Methenyltetrahydrofolate. ATP + Folinic acid + H+ <=> ADP + Orthophosphate + 5,10-Methenyltetrahydrofolate (R02301, EC 6.3.3.2). Catalysed by 5-formyltetrahydrofolate cyclo-ligase: KYT97_29155.
5,10-Methenyltetrahydrofolate => Tetrahydrofolate. 5'-Phosphoribosylglycinamide + 5,10-Methenyltetrahydrofolate + H2O <=> 5'-Phosphoribosyl-N-formylglycinamide + Tetrahydrofolate (R04326, EC 2.1.2.2). Catalysed by phosphoribosylglycinamide formyltransferase 1: purN (KYT97_29325).
10-Formyltetrahydrofolate => Tetrahydrofolate. 10-Formyltetrahydrofolate + H2O <=> Formate + Tetrahydrofolate (R00944, EC 3.5.1.10). Catalysed by formyltetrahydrofolate deformylase: purU (KYT97_10660).
10-Formyltetrahydrofolate <=> Tetrahydrofolate. 10-Formyltetrahydrofolate + 5'-Phosphoribosylglycinamide <=> Tetrahydrofolate + 5'-Phosphoribosyl-N-formylglycinamide (R04325, EC 2.1.2.2). Catalysed by phosphoribosylglycinamide formyltransferase 1: purN.
10-Formyltetrahydrofolate <=> Tetrahydrofolate. 10-Formyltetrahydrofolate + 1-(5'-Phosphoribosyl)-5-amino-4-imidazolecarboxamide <=> Tetrahydrofolate + 1-(5'-Phosphoribosyl)-5-formamido-4-imidazolecarboxamide (R04560, EC 2.1.2.3). Catalysed by phosphoribosylaminoimidazolecarboxamide formyltransferase / IMP cyclohydrolase: purH (KYT97_29320).
Folate => Tetrahydrofolate. Tetrahydrofolate + 2 NAD+ <=> Folate + 2 NADH + 2 H+ (R00937, EC 1.5.1.3). Catalysed by dihydrofolate reductase: KYT97_29475.
Folate => Tetrahydrofolate. Tetrahydrofolate + 2 NADP+ <=> Folate + 2 NADPH + 2 H+ (R00940, EC 1.5.1.3). Catalysed by dihydrofolate reductase: KYT97_29475.
Folate <=> Dihydrofolate. Dihydrofolate + NAD+ <=> Folate + NADH + H+ (R02235, EC 1.5.1.3). Catalysed by dihydrofolate reductase: KYT97_29475.
Folate <=> Dihydrofolate. Dihydrofolate + NADP+ <=> Folate + NADPH + H+ (R02236, EC 1.5.1.3). Catalysed by dihydrofolate reductase: KYT97_29475.

## Other genes on the map
gcvP (KYT97_04810): aminomethyl-transferring glycine dehydrogenase [K00281; EC 1.4.4.2]
lpdA (KYT97_10890): dihydrolipoyl dehydrogenase [K00382; EC 1.8.1.4]
gcvH (KYT97_04835): glycine cleavage system protein GcvH [K02437]

## Modules complete in this genome
Tetrahydrofolate biosynthesis, GTP => THF (M00126)
Methionine degradation (M00035)
Cysteine biosynthesis, homocysteine + serine => cysteine (M00338)
Glycine cleavage system (M00621)
